Organism: Mangrovibacter phragmitis. Proteins placed by automatic annotation (unreviewed entries).

Sub-pathway: GDP-alpha-D-mannose from alpha-D-mannose 1-phosphate (GTP route)
Step 1 of 1: mannose-1-phosphate guanylyltransferase (EC 2.7.7.13). Genes: A9B99_03820 (A0A1B7L906), A9B99_03860 (A0A1B7L956)
  alpha-D-mannose 1-phosphate + GTP + H(+) = GDP-alpha-D-mannose + diphosphate [RHEA:15229]

Pathway: GDP-alpha-D-mannose biosynthesis (nucleotide-sugar biosynthesis) in Mangrovibacter phragmitis.
